# Solute transport > primary active transport > P-type ATPase superfamily > P4 family > phospholipid flippase complex > regulatory component ALIS

Organism: Salvia bowleyana
Source: MapMan bin assignment (PLAZA 5.0)

Genes assigned to this bin (6):
- SalBow7G1316
- SalBow7G0365
- SalBow8G4820
- SalBow8G1252
- SalBow8G0490
- SalBow4G0001

Identifier: 24.1.2.4.1.2
Parent bin: Solute transport > primary active transport > P-type ATPase superfamily > P4 family > phospholipid flippase complex
